One subsystem of EMBL GEMs Saccharomonospora marina XMU15, a genome-scale metabolic model of Saccharomonospora marina XMU15: 114 reactions and 120 genes.
The model file names no subsystems; reactions are grouped by the subsystem or pathway that their identifiers have in BiGG, VMH, KEGG or MetaCyc, so a group may be only a fragment of its pathway.

- Chorismate + L-Glutamine → 4-amino-4-deoxychorismate + L-Glutamate in the cytosol. 4-amino-4-deoxychorismate synthase (EC 2.6.1.85), encoded by WP_009151905.1 and WP_009156102.1.
- 4-amino-4-deoxychorismate → 4-Aminobenzoate + H+ + Pyruvate in the cytosol. 4-aminobenzoate synthase (EC 4.1.3.38), encoded by WP_009154980.1 or WP_009156728.1 or WP_009157005.1.
- 4-Aminobenzoate + 6-hydroxymethyl-dihydropterin pyrophosphate → Dihydropteroate + Diphosphate in the cytosol. Dihydropteroate synthase (EC 2.5.1.15), encoded by WP_040925592.1 or WP_040925870.1.
- ATP + Dihydropteroate + L-Glutamate → ADP + 7,8-Dihydrofolate + H+ + Phosphate in the cytosol. Dihydrofolate synthase (EC 6.3.2.17), encoded by WP_009153320.1 or WP_009153659.1.
- 7,8-Dihydrofolate + H+ + NADPH ⇌ NADP+ + 5,6,7,8-Tetrahydrofolate in the cytosol. Dihydrofolate reductase (EC 1.5.1.3), encoded by WP_009156197.1.
- Glyceraldehyde 3-phosphate + H+ + Pyruvate → CO2 + 1-deoxy-D-xylulose 5-phosphate in the cytosol. 1-deoxy-D-xylulose 5-phosphate synthase (EC 2.2.1.7), encoded by WP_009153927.1.
- 1-deoxy-D-xylulose 5-phosphate + H+ + NADPH → 2-C-methyl-D-erythritol 4-phosphate + NADP+ in the cytosol. 1-deoxy-D-xylulose reductoisomerase (EC 1.1.1.267), encoded by WP_009153050.1.
- 2-C-methyl-D-erythritol 4-phosphate + CTP + H+ → 4-(cytidine 5'-diphospho)-2-C-methyl-D-erythritol + Diphosphate in the cytosol. 2-C-methyl-D-erythritol 4-phosphate cytidylyltransferase (EC 2.7.7.60), encoded by WP_009153118.1 or WP_050998257.1.
- 4-(cytidine 5'-diphospho)-2-C-methyl-D-erythritol + ATP → 2-phospho-4-(cytidine 5'-diphospho)-2-C-methyl-D-erythritol + ADP + H+ in the cytosol. 4-(cytidine 5'-diphospho)-2-C-methyl-D-erythritol kinase (EC 2.7.1.148), encoded by WP_009156090.1.
- 2-phospho-4-(cytidine 5'-diphospho)-2-C-methyl-D-erythritol → 2-C-methyl-D-erythritol 2,4-cyclodiphosphate + CMP in the cytosol. 2-C-methyl-D-erythritol 2,4-cyclodiphosphate synthase (EC 4.6.1.12), encoded by WP_009156481.1.
- 2-C-methyl-D-erythritol 2,4-cyclodiphosphate + NADH → 1-hydroxy-2-methyl-2-(E)-butenyl 4-diphosphate + H2O + NAD+ in the cytosol. 2C-methyl-D-erythritol 2,4 cyclodiphosphate dehydratase, encoded by WP_009153052.1.
- H+ + 1-hydroxy-2-methyl-2-(E)-butenyl 4-diphosphate + NADH → Dimethylallyl diphosphate + H2O + NAD+ in the cytosol. 1-hydroxy-2-methyl-2-(E)-butenyl 4-diphosphate reductase (dmpp) (EC 1.17.1.2), encoded by WP_009155127.1 or WP_009155990.1.
- Dimethylallyl diphosphate + Isopentenyl diphosphate → Geranyl diphosphate + Diphosphate in the cytosol. Dimethylallyltranstransferase (EC 2.5.1.1), encoded by WP_009154301.1 or WP_009155377.1.
- Geranyl diphosphate + Isopentenyl diphosphate → Farnesyl diphosphate + Diphosphate in the cytosol. Geranyltranstransferase (EC 2.5.1.10), encoded by WP_009154914.1 or WP_009155377.1 or WP_009156005.1.
- Farnesyl diphosphate + 5 Isopentenyl diphosphate → All-trans-Octaprenyl diphosphate + 5 Diphosphate in the cytosol. Octaprenyl pyrophosphate synthase (EC 2.5.1.90), encoded by WP_009152271.1.
- 1,4-Dihydroxy-2-naphthoate + All-trans-Octaprenyl diphosphate → 2-Demethylmenaquinone 8 + CO2 + H+ + Diphosphate in the cytosol. 1,4-dihydroxy-2-naphthoate octaprenyltransferase, encoded by WP_009152243.1.
- H+ + 1-hydroxy-2-methyl-2-(E)-butenyl 4-diphosphate + NADH → H2O + Isopentenyl diphosphate + NAD+ in the cytosol. 1-hydroxy-2-methyl-2-(E)-butenyl 4-diphosphate reductase (ipdp) (EC 1.17.1.2), encoded by WP_009154303.1 or WP_009155127.1 or WP_009155990.1.
- 1-deoxy-D-xylulose 5-phosphate + NAD+ + O-Phospho-4-hydroxy-L-threonine → CO2 + H+ + 2 H2O + NADH + Pyridoxine 5'-phosphate + Phosphate in the cytosol. Pyridoxine 5'-phosphate synthase, no gene assigned.
- O2 + Pyridoxine 5'-phosphate → Hydrogen peroxide + Pyridoxal 5'-phosphate in the cytosol. Pyridoxine 5'-phosphate oxidase (EC 1.4.3.5), encoded by WP_009152431.1 or WP_009156282.1.
- D-Alanine + Pyridoxal 5'-phosphate → Pyridoxamine 5'-phosphate + Pyruvate in the cytosol. D-alanine transaminase, encoded by WP_009156543.1.
- H2O + Pyridoxamine 5'-phosphate → Phosphate + Pyridoxamine in the cytosol. Hypothetical enyme (EC 3.1.3.74), encoded by WP_009156321.1.
- H2O + O2 + Pyridoxamine 5'-phosphate → Hydrogen peroxide + Ammonium + Pyridoxal 5'-phosphate in the cytosol. Pyridoxamine 5'-phosphate oxidase (EC 1.4.3.5), encoded by WP_009152431.1 or WP_009156282.1.
- L-Alanine + Pyridoxal 5'-phosphate → Pyridoxamine 5'-phosphate + Pyruvate in the cytosol. Alanine transaminase, encoded by WP_009156543.1.
- H2O + Pyridoxal 5'-phosphate → Phosphate + Pyridoxal in the cytosol. Pyridoxal 5-phosphate phosphatase (EC 3.1.3.74), encoded by WP_009152046.1 or WP_009156321.1.
- ATP + Pyridoxal → ADP + H+ + Pyridoxal 5'-phosphate in the cytosol. Pyridoxal kinase (EC 2.7.1.35), no gene assigned.
- H2O + Pyridoxine 5'-phosphate → Phosphate + Pyridoxine in the cytosol. Pyridoxine 5-phosphate phosphatase (EC 3.1.3.74), encoded by WP_009156321.1.
- ATP + L-Cysteine + 1-deoxy-D-xylulose 5-phosphate + L-Tyrosine → 4-Methyl-5-(2-phosphoethyl)-thiazole + L-Alanine + AMP + CO2 + H+ + H2O + Diphosphate + 4-Hydroxy-benzyl alcohol in the cytosol. Thiazole phosphate synthesis, encoded by WP_009156371.1 or WP_009156373.1.
- 2-Methyl-4-amino-5-hydroxymethylpyrimidine diphosphate + 4-Methyl-5-(2-phosphoethyl)-thiazole + H+ → Diphosphate + Thiamin monophosphate in the cytosol. Thiamine-phosphate diphosphorylase (EC 2.5.1.3), encoded by WP_009156374.1.
- ATP + Thiamin monophosphate → ADP + Thiamine diphosphate in the cytosol. Thiamine-phosphate kinase (EC 2.7.4.16), encoded by WP_009152961.1.
- 2-Oxoglutarate + H+ + Thiamine diphosphate → CO2 + Succinate semialdehyde-thiamin diphosphate anion in the cytosol. 2-oxoglutarate decarboxylase (EC 4.1.1.71), encoded by WP_009152246.1.
- Isochorismate + Succinate semialdehyde-thiamin diphosphate anion → 2-Succinyl-6-hydroxy-2,4-cyclohexadiene-1-carboxylate + Pyruvate + Thiamine diphosphate in the cytosol. 2-succinyl-6-hydroxy-2,4-cyclohexadiene 1-carboxylate synthase, encoded by WP_009152246.1.
- 2-Succinyl-6-hydroxy-2,4-cyclohexadiene-1-carboxylate → H2O + O-Succinylbenzoate in the cytosol. O-succinylbenzoate-CoA synthase (EC 4.2.1.113), encoded by WP_009154728.1 or WP_009155607.1.
- ATP + CoA + O-Succinylbenzoate → AMP + Diphosphate + O-Succinylbenzoyl-CoA in the cytosol. O-succinylbenzoate-CoA ligase (EC 6.2.1.26), encoded by WP_009152244.1 or WP_009153465.1.
- O-Succinylbenzoyl-CoA → CoA + 1,4-Dihydroxy-2-naphthoate in the cytosol. Naphthoate synthase (EC 4.1.3.36), encoded by WP_009152245.1 or WP_083840999.1.
- ATP + L-Glutamate + TRNA (Glu) → AMP + L-Glutamyl-tRNA(Glu) + Diphosphate in the cytosol. Glutamyl-tRNA synthetase (EC 6.1.1.24), no gene assigned.
- L-Glutamyl-tRNA(Glu) + H+ + NADPH → L-Glutamate 1-semialdehyde + NADP+ + TRNA (Glu) in the cytosol. Glutamyl-tRNA reductase (EC 1.2.1.70), encoded by WP_009152224.1.
- L-Glutamate 1-semialdehyde ⇌ 5-Amino-4-oxopentanoate in the cytosol. Glutamate-1-semialdehyde aminotransferase (EC 5.4.3.8), encoded by WP_009152232.1 or WP_009152286.1.
- 2 5-Amino-4-oxopentanoate → H+ + 2 H2O + Porphobilinogen in the cytosol. Porphobilinogen synthase (EC 4.2.1.24), encoded by WP_083840831.1.
- H2O + 4 Porphobilinogen → Hydroxymethylbilane + 4 Ammonium in the cytosol. Hydroxymethylbilane synthase (EC 4.3.1.8), encoded by WP_040926045.1.
- Hydroxymethylbilane → H2O + Uroporphyrinogen III in the cytosol. Uroporphyrinogen-III synthase (EC 4.2.1.75), encoded by WP_009152226.1.
- 2 S-Adenosyl-L-methionine + Uroporphyrinogen III → 2 S-Adenosyl-L-homocysteine + Dihydrosirohydrochlorin + H+ in the cytosol. Uroporphyrinogen methyltransferase (EC 2.1.1.107), encoded by WP_009154392.1.
- Dihydrosirohydrochlorin + NAD+ → H+ + NADH + Sirohydrochlorin in the cytosol. Sirohydrochlorin dehydrogenase (NAD) (EC 1.3.1.76), encoded by WP_009154392.1.
- Fe2+ + Sirohydrochlorin → 3 H+ + Siroheme in the cytosol. Sirohydrochlorin ferrochelatase (EC 4.99.1.4), encoded by WP_009154392.1.
- Dihydrosirohydrochlorin + NAD+ → H+ + NADH + Sirohydrochlorin 2 in the cytosol. SHCHD3, encoded by WP_009154392.1.
- 4 H+ + Uroporphyrinogen III → 4 CO2 + Coproporphyrinogen III in the cytosol. Uroporphyrinogen decarboxylase (uroporphyrinogen III) (EC 4.1.1.37), encoded by WP_009153934.1.
- Coproporphyrinogen III + 2 H+ + O2 → 2 CO2 + 2 H2O + Protoporphyrinogen IX in the cytosol. Coproporphyrinogen oxidase (O2 required) (EC 1.3.3.3), encoded by WP_085977915.1.
- 1.5 O2 + Protoporphyrinogen IX → 3 H2O + Protoporphyrin in the cytosol. Protoporphyrinogen oxidase (aerobic) (EC 1.3.3.4), encoded by WP_009153935.1 or WP_009155692.1.
- Fe2+ + Protoporphyrin → 2 H+ + Protoheme in the cytosol. Ferrochelatase (EC 4.99.1.1), encoded by WP_009154432.1.
- L-Glutamate + 2-Oxo-3-hydroxy-4-phosphobutanoate ⇌ 2-Oxoglutarate + O-Phospho-4-hydroxy-L-threonine in the cytosol. O-Phospho-4-hydroxy-L-threonine:2-oxoglutarate aminotransferase (EC 2.6.1.52), encoded by WP_009156287.1.
- H2O + O-Phospho-4-hydroxy-L-threonine → 4-Hydroxy-L-threonine + Phosphate in the cytosol. 4-Hydroxy-L-threonine synthase (EC 4.2.3.1), encoded by WP_009155697.1.
- 4-Hydroxy-L-threonine + ATP → ADP + H+ + O-Phospho-4-hydroxy-L-threonine in the cytosol. 4-Hydroxy-L-threonine kinase (EC 2.7.1), no gene assigned.
- 2-Demethylmenaquinol 8 + S-Adenosyl-L-methionine → S-Adenosyl-L-homocysteine + H+ + Menaquinol 8 in the cytosol. S-adenosylmethione:2-demthylmenaquinole methyltransferase (menaquinone 8) (EC 2.1.1.163), encoded by WP_009152783.1 or WP_009154765.1 or WP_009154917.1.
- L-Aspartate + H+ → Beta-Alanine + CO2 in the cytosol. Aspartate 1-decarboxylase (EC 4.1.1.15), encoded by WP_009154322.1 or WP_009156522.1.
- Beta-Alanine + ATP + (R)-Pantoate → AMP + H+ + (R)-Pantothenate + Diphosphate in the cytosol. Pantothenate synthase (EC 6.3.2.1), encoded by WP_009156523.1.
- ATP + (R)-Pantothenate → D-4'-Phosphopantothenate + ADP + H+ in the cytosol. Pantothenate kinase (EC 2.7.1.33), encoded by WP_009152025.1 or WP_009156521.1.
- D-4'-Phosphopantothenate + CTP + L-Cysteine → N-((R)-4-Phosphopantothenoyl)-L-cysteine + CMP + H+ + Diphosphate in the cytosol. Phosphopantothenate-cysteine ligase (EC 6.3.2.5), encoded by WP_009151797.1 or WP_009154944.1.
- N-((R)-4-Phosphopantothenoyl)-L-cysteine + H+ → CO2 + Pantetheine 4'-phosphate in the cytosol. Phosphopantothenoylcysteine decarboxylase (EC 4.1.1.36), encoded by WP_009151797.1 or WP_009154944.1.
- ATP + H+ + Pantetheine 4'-phosphate → Dephospho-CoA + Diphosphate in the cytosol. Pantetheine-phosphate adenylyltransferase (EC 2.7.7.3), encoded by WP_009152974.1 or WP_009154741.1.
- ATP + Dephospho-CoA → ADP + CoA + H+ in the cytosol. Dephospho-CoA kinase (EC 2.7.1.24), encoded by WP_040925747.1.
- L-Aspartate + Fumarate → H+ + Iminoaspartate + Succinate in the cytosol. L-aspartate oxidase (EC 1.5.99), encoded by WP_009153155.1.
- Dihydroxyacetone phosphate + Iminoaspartate → 2 H2O + Phosphate + Quinolinate in the cytosol. Quinolinate synthase (EC 2.5.1.72), encoded by WP_009153154.1.
- 2 H+ + 5-Phospho-alpha-D-ribose 1-diphosphate + Quinolinate → CO2 + Nicotinate D-ribonucleotide + Diphosphate in the cytosol. Nicotinate-nucleotide diphosphorylase (carboxylating) (EC 2.4.2.19), encoded by WP_009153156.1.
- L-Cysteine + Dethiobiotin → L-Alanine + Biotin + 2 H+ in the cytosol. Biotin synthase (ala-L producing), encoded by WP_009153149.1.
- Dethiobiotin + 2 Sulfur ⇌ Biotin + Hydrogen sulfide in the cytosol. Biotin synthase (EC 2.8.1.6), encoded by WP_009153149.1.
- ATP + Cobinamide + H+ ⇌ Adenosyl cobinamide + Inorganic triphosphate in the cytosol. Cobinamide adenyltransferase (EC 2.5.1.17), encoded by WP_009152890.1.
- ATP + Cob(I)alamin + H+ ⇌ Adenosylcobalamin + Inorganic triphosphate in the cytosol. Cob(I)alamin adenosyltransferase (EC 2.5.1.17), encoded by WP_009152890.1.
- ATP + Cobinamide + H2O → Adenosyl cobinamide + Phosphate + Diphosphate in the cytosol. Cobinamide adenyltransferase, no gene assigned.
- ATP + Cob(I)alamin + H2O → Adenosylcobalamin + Phosphate + Diphosphate in the cytosol. Cob(I)alamin adenosyltransferase (EC 2.5.1.17), no gene assigned.
- Chorismate → 4-Hydroxybenzoate + Pyruvate in the cytosol. Chorismate pyruvate lyase (EC 4.1.3.40), no gene assigned.
- D-Ribulose 5-phosphate → 3,4-dihydroxy-2-butanone 4-phosphate + Formate + H+ in the cytosol. 3,4-Dihydroxy-2-butanone-4-phosphate synthase (EC 4.1.99.12), encoded by WP_009156868.1.
- 4-(1-D-Ribitylamino)-5-aminouracil + 3,4-dihydroxy-2-butanone 4-phosphate → 6,7-Dimethyl-8-(1-D-ribityl)lumazine + 2 H2O + Phosphate in the cytosol. Riboflavin synthase (EC 2.5.1.78), encoded by WP_009154932.1 and WP_009154934.1.
- 2 6,7-Dimethyl-8-(1-D-ribityl)lumazine → 4-(1-D-Ribitylamino)-5-aminouracil + Riboflavin in the cytosol. Riboflavin synthase (EC 2.5.1.9), encoded by WP_009154932.1 and WP_009154934.1.
- ATP + Riboflavin → ADP + FMN + H+ in the cytosol. Riboflavin kinase (EC 2.7.1.26), encoded by WP_009153766.1 or WP_050998369.1.
- ATP + FMN + H+ → FAD + Diphosphate in the cytosol. FMN adenylyltransferase (EC 2.7.7.2), encoded by WP_009153766.1.
- FMN + H+ + NADH → Reduced FMN + NAD+ in the cytosol. FMN reductase (EC 1.5.1.42), encoded by WP_009152869.1 or WP_009156969.1 or WP_009157129.1.
- FMN + H+ + NADPH → Reduced FMN + NADP+ in the cytosol. FMN reductase (EC 1.5.1.39), encoded by WP_009156969.1 or WP_009157129.1.
- D-Erythrose 4-phosphate + H2O + NAD+ ⇌ 4-Phospho-D-erythronate + 2 H+ + NADH in the cytosol. Erythrose 4-phosphate dehydrogenase (EC 1.2.1.72), encoded by WP_009154360.1 or WP_009154860.1.
- 4-Phospho-D-erythronate + NAD+ ⇌ H+ + NADH + 2-Oxo-3-hydroxy-4-phosphobutanoate in the cytosol. Erythronate 4-phosphate (4per) dehydrogenase (EC 1.1.1.290), no gene assigned.
- FAD + H+ + NADH → FADH2 + NAD+ in the cytosol. FAD reductase (EC 1.5.1.45), encoded by WP_009156723.1 or WP_009157129.1.
- FADH2 + 2 Fe3+ → FAD + 2 Fe2+ + 2 H+ in the cytosol. Fe(III) reduction, encoded by WP_009157129.1.
- Oxidized glutathione + H+ + NADPH ⇌ 2 Reduced glutathione + NADP+ in the cytosol. Glutathione oxidoreductase (EC 1.8.1.7), encoded by WP_009153061.1.
- Formaldehyde + Reduced glutathione ⇌ Hydroxymethylglutathione in the cytosol. Formaldehyde glutathione ligase (spontaneous) (EC 4.4.1.22), spontaneous (no gene).
- Hydroxymethylglutathione + NAD+ ⇌ S-Formylglutathione + H+ + NADH in the cytosol. Formaldehyde dehydrogenase (EC 1.1.1, 1.1.1.284), encoded by WP_009155256.1 or WP_009156912.1.
- S-Formylglutathione + H2O → Formate + Reduced glutathione + H+ in the cytosol. S-Formylglutathione hydralase (EC 3.1.2.12), no gene assigned.
- GTP + H2O → 2-Amino-4-hydroxy-6-(erythro-1,2,3-trihydroxypropyl)dihydropteridine triphosphate + Formate + H+ in the cytosol. GTP cyclohydrolase I (EC 3.5.4.16), encoded by WP_009154618.1 or WP_009156532.1.
- 2-Amino-4-hydroxy-6-(erythro-1,2,3-trihydroxypropyl)dihydropteridine triphosphate + H2O → Dihydroneopterin monophosphate + H+ + Diphosphate in the cytosol. Dihydroneopterin triphosphate pyrophosphatase (EC 3.6.1.67), encoded by WP_009151776.1 or WP_009151859.1 or WP_009155669.1 or WP_009156243.1.
- Dihydroneopterin monophosphate + H2O → Dihydroneopterin + Phosphate in the cytosol. Dihydroneopterin monophosphate dephosphorylase (EC 3.6.1.-), encoded by WP_009153372.1 or WP_009156243.1.
- Dihydroneopterin ⇌ 6-hydroxymethyl dihydropterin + Glycolaldehyde in the cytosol. Dihydroneopterin aldolase reversible (EC 4.1.2.25), encoded by WP_009156530.1.
- 6-hydroxymethyl dihydropterin + ATP → 6-hydroxymethyl-dihydropterin pyrophosphate + AMP + H+ in the cytosol. 6-hydroxymethyl-dihydropterin pyrophosphokinase (EC 2.7.6.3), no gene assigned.
- GTP + 3 H2O → 2,5-Diamino-6-(ribosylamino)-4-(3H)-pyrimidinone 5'-phosphate + Formate + 2 H+ + Diphosphate in the cytosol. GTP cyclohydrolase II (25drapp) (EC 3.5.4.25), encoded by WP_009156868.1.
- 2,5-Diamino-6-(ribosylamino)-4-(3H)-pyrimidinone 5'-phosphate + H+ + H2O → 5-Amino-6-(5'-phosphoribosylamino)uracil + Ammonium in the cytosol. Diaminohydroxyphosphoribosylaminopryrimidine deaminase (25drapp) (EC 3.5.4.26), encoded by WP_009155539.1 or WP_050998382.1.
- 5-Amino-6-(5'-phosphoribosylamino)uracil + H+ + NADPH → 5-Amino-6-(5'-phosphoribitylamino)uracil + NADP+ in the cytosol. 5-amino-6-(5-phosphoribosylamino)uracil reductase (EC 1.1.1.193), encoded by WP_009155539.1 or WP_085977970.1.
- 5-Amino-6-(5'-phosphoribitylamino)uracil + H2O → 4-(1-D-Ribitylamino)-5-aminouracil + Phosphate in the cytosol. Pyrimidine phosphatase (EC 3.1.3.-), no gene assigned.
- ATP + GTP → AMP + Guanosine 3'-diphosphate 5'-triphosphate + H+ in the cytosol. GTP diphosphokinase (EC 2.7.6.5), encoded by WP_040926513.1.
- Guanosine 3'-diphosphate 5'-triphosphate + H2O → GTP + Diphosphate in the cytosol. Guanosine 3'-diphosphate 5'-triphosphate 3'-diphosphatase (EC 3.1.7.2), encoded by WP_009156076.1.
- Guanosine 3'-diphosphate 5'-triphosphate + H2O → H+ + Phosphate + Guanosine 3',5'-bis(diphosphate) in the cytosol. Guanosine-5'-triphosphate,3'-diphosphate diphosphatase (EC 3.6.1.40), encoded by WP_009156067.1.
- H2O + Guanosine 3',5'-bis(diphosphate) → GDP + Diphosphate in the cytosol. Guanosine-3',5'-bis(diphosphate) 3'-diphosphatase (EC 3.1.7.2), encoded by WP_009156076.1.
- 4-Amino-5-hydroxymethyl-2-methylpyrimidine + ATP → 4-Amino-2-methyl-5-phosphomethylpyrimidine + ADP + H+ in the cytosol. Hydroxymethylpyrimidine kinase (ATP) (EC 2.7.1.49), encoded by WP_009156367.1.
- 4-Amino-2-methyl-5-phosphomethylpyrimidine + ATP → 2-Methyl-4-amino-5-hydroxymethylpyrimidine diphosphate + ADP in the cytosol. Phosphomethylpyrimidine kinase (EC 2.7.4.7), encoded by WP_009156367.1.
- Chorismate ⇌ Isochorismate in the cytosol. Isochorismate synthase (EC 5.4.4.2), encoded by WP_009156259.1.
- H2O + Isochorismate → 2,3-Dihydro-2,3-dihydroxybenzoate + Pyruvate in the cytosol. Isochorismatase (EC 3.3.2.1), no gene assigned.
- 2,3-Dihydro-2,3-dihydroxybenzoate + NAD+ ⇌ 2,3-Dihydroxybenzoate + H+ + NADH in the cytosol. 2,3-dihydro-2,3-dihydroxybenzoate dehydrogenase (EC 1.3.1.28), encoded by WP_009155388.1 or WP_009155556.1 or WP_009157033.1.
- 2,3-Dihydroxybenzoate + ATP + H+ → (2,3-Dihydroxybenzoyl)adenylate + Diphosphate in the cytosol. 2,3-dihydroxybenzoate adenylate synthase (EC 2.7.7.58), encoded by WP_009153887.1.
- 3 (2,3-Dihydroxybenzoyl)adenylate + 3 L-seryl-AMP → 6 AMP + Enterochelin + 9 H+ in the cytosol. Enterochelin synthase, encoded by WP_009155907.1.
- 3-Methyl-2-oxobutanoate + H2O + 5,10-Methylenetetrahydrofolate → 2-Dehydropantoate + 5,6,7,8-Tetrahydrofolate in the cytosol. 3-methyl-2-oxobutanoate hydroxymethyltransferase (EC 2.1.2.11), encoded by WP_009152717.1.
- 2-Dehydropantoate + H+ + NADPH → NADP+ + (R)-Pantoate in the cytosol. 2-dehydropantoate 2-reductase (EC 1.1.1.169), encoded by WP_009155336.1.
- H2O + NAD+ → AMP + 2 H+ + NMN in the cytosol. NAD diphosphatase (EC 3.6.1.9), encoded by WP_009152687.1 or WP_040926136.1.
- ATP + NAD+ → ADP + H+ + NADP+ in the cytosol. NAD kinase (EC 2.7.1.23), encoded by WP_009155072.1.
- ATP + Deamino-NAD+ + Ammonium → AMP + H+ + NAD+ + Diphosphate in the cytosol. NAD synthase (nh3) (EC 6.3.1.5), encoded by WP_009152721.1.
- H2O + NMN → Phosphate + N Ribosylnicotinamide C11H15N2O5 in the extracellular space. Nmn hydrolysis (EC 3.1.3.5), encoded by WP_009151857.1.
- H2O + Nicotinamide → Nicotinate + Ammonium in the cytosol. Nicotinamidase (EC 3.5.1.19), encoded by WP_009155645.1.
- ATP + H2O + Nicotinate + 5-Phospho-alpha-D-ribose 1-diphosphate → ADP + Nicotinate D-ribonucleotide + Phosphate + Diphosphate in the cytosol. Nicotinic acid mononucleotide pyrophosphorylase (EC 6.3.4.21), encoded by WP_009155644.1.
- ATP + N Ribosylnicotinamide C11H15N2O5 → ADP + H+ + NMN in the cytosol. Ribosylnicotinamide kinase (EC 2.7.1.22), encoded by WP_009156607.1.
- ATP + H+ + L-Serine ⇌ Diphosphate + L-seryl-AMP in the cytosol. (L-seryl)adenylate synthase, encoded by WP_009155816.1.

Genes: WP_009155697.1, WP_009154980.1, WP_009156728.1, WP_009157005.1, WP_009151905.1, WP_009156102.1, WP_009156543.1, WP_009152783.1, WP_009154765.1, WP_009154917.1, WP_009155539.1, WP_085977970.1, WP_009154322.1, WP_009156522.1, WP_009153155.1, WP_009153149.1, WP_009152890.1, WP_009156090.1, WP_085977915.1, WP_009156868.1, WP_009155388.1, WP_009155556.1, WP_009157033.1, WP_009153887.1, WP_009156197.1, WP_009153320.1, WP_009153659.1, WP_009152243.1, WP_009156530.1, WP_050998382.1, WP_040925592.1, WP_040925870.1, WP_009154301.1, WP_009155377.1, WP_009155127.1, WP_009155990.1, WP_009153372.1, WP_009156243.1, WP_009151776.1, WP_009151859.1, WP_009155669.1, WP_040925747.1, WP_009155336.1, WP_009153050.1, WP_009153927.1, WP_009154360.1, WP_009154860.1, WP_009155907.1, WP_009156723.1, WP_009157129.1, WP_009155256.1, WP_009156912.1, WP_009154432.1, WP_009153766.1, WP_009152869.1, WP_009156969.1, WP_009152232.1, WP_009152286.1, WP_009156076.1, WP_009152224.1, WP_009154914.1, WP_009156005.1, WP_009153061.1, WP_009154618.1, WP_009156532.1, WP_009156067.1, WP_040926513.1, WP_040926045.1, WP_009156367.1, WP_009156321.1, WP_009156259.1, WP_009154303.1, WP_009153052.1, WP_009156481.1, WP_009153118.1, WP_050998257.1, WP_009152717.1, WP_009152687.1, WP_040926136.1, WP_009155072.1, WP_009152721.1, WP_009155644.1, WP_009151857.1, WP_009155645.1, WP_009153156.1, WP_009152245.1, WP_083840999.1, WP_009152271.1, WP_009156287.1, WP_009152246.1, WP_009156523.1, WP_009152431.1, WP_009156282.1, WP_009152025.1, WP_009156521.1, WP_083840831.1, WP_009151797.1, WP_009154944.1, WP_009153935.1, WP_009155692.1, WP_009152974.1, WP_009154741.1, WP_009152046.1, WP_009153154.1, WP_050998369.1, WP_009154932.1, WP_009154934.1, WP_009156607.1, WP_009155816.1, WP_009154392.1, WP_009152244.1, WP_009153465.1, WP_009154728.1, WP_009155607.1, WP_009156371.1, WP_009156373.1, WP_009152961.1, WP_009156374.1, WP_009152226.1, WP_009153934.1

Subsystem: Cofactor and Prosthetic Group Biosynthesis